Sec pathway in Fluoribacter dumoffii Tex-KL

Genome GCF_000236145.1 (Gammaproteobacteria); 8 of 9 orthologous groups present.

- SecA, Preprotein translocase subunit SecA (COG0653): KQQ_RS06510 (WP_010653407.1, 2786 aa), KQQ_RS08545 (WP_010653799.1, 897 aa), KQQ_RS09630 (WP_010653995.1, 2915 aa)
- SecB, Preprotein translocase subunit SecB (COG1952): KQQ_RS02925 (WP_010652720.1, 156 aa)
- SecE, Preprotein translocase subunit SecE (COG0690): KQQ_RS14120 (WP_019350186.1, 123 aa)
- SecG, Protein translocase subunit SecG (COG1314): KQQ_RS01135 (WP_010652385.1, 108 aa)
- SecY, Preprotein translocase subunit SecY (COG0201): KQQ_RS13955 (WP_010654814.1, 442 aa)
- Srp, Signal recognition particle GTPase Srp/Ffh (COG0541): KQQ_RS13610 (WP_010654747.1, 459 aa)
- FtsY, Signal recognition particle GTPase FtsY (COG0552): KQQ_RS01630 (WP_010652473.1, 350 aa)
- YidC, Membrane protein insertase Oxa1/YidC/SpoIIIJ (COG0706): KQQ_RS16595 (WP_010655304.1, 557 aa)
Not found in this genome: Oxa1 (COG1422)
